A KEGG organism pathway
Organism: Cicer arietinum (chickpea) (Eukaryotes > Plants > Eudicots > Pea family)
Derived from the reference map by orthology, which does not show that the pathway is active here.

Reaction sequence 1
1) D-Ribulose 1,5-bisphosphate => 2-Phosphoglycolate + 3-Phospho-D-glycerate. D-Ribulose 1,5-bisphosphate + Oxygen <=> 3-Phospho-D-glycerate + 2-Phosphoglycolate (R03140, EC 4.1.1.39). Catalysed by ribulose-bisphosphate carboxylase large chain: 101494759, rbcL (6797517); ribulose-bisphosphate carboxylase small chain: 101499528, 105851539.
2) 2-Phosphoglycolate => Glycolate. 2-Phosphoglycolate + H2O <=> Glycolate + Orthophosphate (R01334, EC 3.1.3.18). Catalysed by phosphoglycolate phosphatase: 101490687, 101496999.
3) Glycolate + Oxygen <=> Glyoxylate + Hydrogen peroxide (R00475, EC 1.1.3.15). Catalysed by (S)-2-hydroxy-acid oxidase: 101506543, 101506877, go (101512458).
4) Hydrogen peroxide => Oxygen. 2 Hydrogen peroxide <=> Oxygen + 2 H2O (R00009, EC 1.11.1.6). Catalysed by catalase: catalase (101513499).
5) From the product of step 3: Glyoxylate + L-Glutamate => 2-Oxoglutarate + Glycine. Glycine + 2-Oxoglutarate <=> Glyoxylate + L-Glutamate (R00372, EC 2.6.1.4, 2.6.1.44). Catalysed by alanine-glyoxylate transaminase / (R)-3-amino-2-methylpropionate-pyruvate transaminase: 101488709, 101493970, 101494593; alanine-glyoxylate transaminase / serine-glyoxylate transaminase / serine-pyruvate transaminase: 101491355, 101510661; glutamate--glyoxylate aminotransferase: 101508288.
Alternative to step 5: Glyoxylate => Glycine. L-Alanine + Glyoxylate <=> Pyruvate + Glycine (R00369, EC 2.6.1.44). Catalysed by alanine-glyoxylate transaminase / (R)-3-amino-2-methylpropionate-pyruvate transaminase: 101488709, 101493970, 101494593; alanine-glyoxylate transaminase / serine-glyoxylate transaminase / serine-pyruvate transaminase: 101491355, 101510661; glutamate--glyoxylate aminotransferase: 101508288.
6) Glycine => L-Serine. 5,10-Methylenetetrahydrofolate + Glycine + H2O <=> Tetrahydrofolate + L-Serine (R00945, EC 2.1.2.1). Catalysed by glycine hydroxymethyltransferase: 101491885, 101493761, 101497644, 101505991, 101507995, 101510206, 101512432, 101514249.
7) L-Serine + Glyoxylate <=> Hydroxypyruvate + Glycine (R00588, EC 2.6.1.45). Catalysed by alanine-glyoxylate transaminase / serine-glyoxylate transaminase / serine-pyruvate transaminase: 101491355, 101510661.
8) Hydroxypyruvate => D-Glycerate. D-Glycerate + NAD+ <=> Hydroxypyruvate + NADH + H+ (R01388, EC 1.1.1.29, 1.1.1.81). Catalysed by glycerate dehydrogenase: 101496862; glyoxylate/hydroxypyruvate reductase: 101492269, 101500702, 101509700. Alternatively: D-Glycerate + NADP+ <=> Hydroxypyruvate + NADPH + H+ (R01392, EC 1.1.1.79, 1.1.1.81). Catalysed by glyoxylate/hydroxypyruvate reductase: 101492269, 101500702, 101509700; glyoxylate/succinic semialdehyde reductase: 101513225, 101513729.
9) D-Glycerate => 3-Phospho-D-glycerate. ATP + D-Glycerate <=> ADP + 3-Phospho-D-glycerate (R01514, EC 2.7.1.31). Catalysed by D-glycerate 3-kinase: 101500262.
10) From the product of step 7: Glycine => Ammonia. Glycine + Tetrahydrofolate + NAD+ <=> 5,10-Methylenetetrahydrofolate + Ammonia + CO2 + NADH + H+ (R01221, EC 1.4.1.27). Catalysed by glycine cleavage system P protein (glycine dehydrogenase): gdcp (101506313); dihydrolipoyl dehydrogenase: 101489871, 101491485, 101506895; glycine cleavage system T protein (aminomethyltransferase): gdct (101495700); glycine cleavage system H protein: 101499407, gdch (101502196).

Reaction sequence 2
1) Acetyl-CoA + Oxaloacetate <=> Citrate. Citrate + CoA <=> Acetyl-CoA + H2O + Oxaloacetate (R00351, EC 2.3.3.1). Catalysed by citrate synthase: 101498014, 101500149, 101508357.
2) Citrate <=> cis-Aconitate. Citrate <=> cis-Aconitate + H2O (R01325, EC 4.2.1.3). Catalysed by aconitate hydratase: 101495121, 101507957, 101515627.
3) cis-Aconitate <=> Isocitrate. Isocitrate <=> cis-Aconitate + H2O (R01900, EC 4.2.1.3). Catalysed by aconitate hydratase: 101495121, 101507957, 101515627.
4) Isocitrate => Glyoxylate. Isocitrate <=> Succinate + Glyoxylate (R00479, EC 4.1.3.1). Catalysed by isocitrate/methylisocitrate lyase: 101497840.
5) Acetyl-CoA + Glyoxylate <=> (S)-Malate. (S)-Malate + CoA <=> Acetyl-CoA + H2O + Glyoxylate (R00472, EC 2.3.3.9). Catalysed by malate synthase: 101508718.
6) (S)-Malate <=> Oxaloacetate. (S)-Malate + NAD+ <=> Oxaloacetate + NADH + H+ (R00342, EC 1.1.1.37). Catalysed by malate dehydrogenase: 101498271, 101501958, 101507693; malate dehydrogenase: 101496231, 101499744, 101504640, 101508185.

Further reactions
Acetyl-CoA => Acetoacetyl-CoA. 2 Acetyl-CoA <=> CoA + Acetoacetyl-CoA (R00238, EC 2.3.1.9). Catalysed by acetyl-CoA C-acetyltransferase: 101489491, 101495161.
Formate <=> CO2. Formate + NAD+ <=> H+ + CO2 + NADH (R00519, EC 1.17.1.9). Catalysed by formate dehydrogenase: 101502705, 101514731.
Oxalate => Oxalyl-CoA. ATP + Oxalate + CoA <=> AMP + Diphosphate + Oxalyl-CoA (R01558, EC 6.2.1.8). Catalysed by oxalate---CoA ligase: 101505092, 101508208.
Glycolate <=> Glyoxylate. Glycolate + NADP+ <=> Glyoxylate + NADPH + H+ (R00465, EC 1.1.1.79). Catalysed by glyoxylate/hydroxypyruvate reductase: 101492269, 101500702, 101509700; glyoxylate/succinic semialdehyde reductase: 101513225, 101513729.
Glycolate <=> Glyoxylate. Glycolate + NAD+ <=> Glyoxylate + NADH + H+ (R00717, EC 1.1.1.29). Catalysed by glycerate dehydrogenase: 101496862.
L-Glutamate => L-Glutamine. ATP + L-Glutamate + Ammonia <=> ADP + Orthophosphate + L-Glutamine (R00253, EC 6.3.1.2). Catalysed by glutamine synthetase: 101499598, 101499849, 101502819, 101511058.
L-Glutamine + 2-Oxoglutarate => L-Glutamate. 2 L-Glutamate + 2 Oxidized ferredoxin <=> L-Glutamine + 2-Oxoglutarate + 2 Reduced ferredoxin + 2 H+ (R00021, EC 1.4.7.1). Catalysed by glutamate synthase (ferredoxin): 101506279.
Acetate => Acetyl-CoA. ATP + Acetate + CoA <=> AMP + Diphosphate + Acetyl-CoA (R00235, EC 6.2.1.1). Catalysed by acetyl-CoA synthetase: 101494555; acetate/butyrate---CoA ligase: 101508595.
N-Formylderivatives => Formate. Formamide + H2O <=> Formate + Ammonia (R00524, EC 3.5.1.49). Catalysed by formamidase: 101508598.
N-Formylderivatives => Formate. 10-Formyltetrahydrofolate + H2O <=> Formate + Tetrahydrofolate (R00944, EC 3.5.1.10). Catalysed by formyltetrahydrofolate deformylase: 101498019, 101505944, 101514651.

Compounds on the reference map, across all species
Oxygen; CO2; Ammonia; Pyruvate; Acetyl-CoA; L-Glutamate; 2-Oxoglutarate; Hydrogen peroxide; Acetate; Oxaloacetate; Glycine; Succinate; Glyoxylate; Formate; L-Glutamine; L-Serine; Succinyl-CoA; Propanoyl-CoA; Glycerone phosphate; Butanoyl-CoA; (S)-Malate; Citrate; Glycolate; Hydroxypyruvate; 3-Phospho-D-glycerate; Oxalate; D-Glycerate; Glycolaldehyde; Isocitrate; Oxalyl-CoA; Acetoacetyl-CoA; cis-Aconitate; meso-Tartaric acid; 2-Phospho-D-glycerate; (S)-Methylmalonyl-CoA; Formyl-CoA; Crotonoyl-CoA; Pentanoyl-CoA; (R,R)-Tartaric acid; Dihydroxyfumarate; 2-Phosphoglycolate; 4-Hydroxy-2-oxoglutarate; 2-Hydroxy-3-oxopropanoate; D-Ribulose 1,5-bisphosphate; (R)-Methylmalonyl-CoA; Ethylene glycol; Mesaconate; 3-Ethylmalate; 3-Oxalomalate; 3-Propylmalate; Formyl phosphate; 2-Hydroxy-3-oxoadipate; 2-Hydroxy-3-oxosuccinate; trans-2,3-Epoxysuccinate; (R)-3-Hydroxybutanoyl-CoA; L-threo-3-Methylaspartate; L-Malyl-CoA; L-erythro-3-Methylmalyl-CoA; 2-Methylfumaryl-CoA; N-Formylderivatives; (2S)-Ethylmalonyl-CoA; (2S)-Methylsuccinyl-CoA; (2R)-Ethylmalonyl-CoA; D-Ribulose 1-phosphate

The pathway described above: Glyoxylate and dicarboxylate metabolism - Cicer arietinum (chickpea)
KEGG pathway cam00630
Class: Metabolism > Carbohydrate metabolism

Modules complete in this genome
Glyoxylate cycle (M00012)
Glycine cleavage system (M00621)
Photorespiration (M00532)

Related pathways
Glycolysis / Gluconeogenesis; Citrate cycle (TCA cycle); Pentose phosphate pathway; Ascorbate and aldarate metabolism; Fatty acid degradation; Purine metabolism; Alanine, aspartate and glutamate metabolism; Glycine, serine and threonine metabolism; Pyruvate metabolism; Carbon fixation by Calvin cycle; Vitamin B6 metabolism; Nitrogen metabolism
